Phospholipid metabolism in Crocodylus porosus

Class: Lipid metabolism. Proteins placed by automatic annotation (unreviewed entries).

Member: phosphatidate phosphatase (EC 3.1.3.4); diacylglycerol diphosphate phosphatase (EC 3.6.1.75). Genes: PLPP4 (A0A7M4FXQ5)
  a 1,2-diacyl-sn-glycero-3-phosphate + H2O = a 1,2-diacyl-sn-glycerol + phosphate [RHEA:27429]
  a 1,2-diacyl-sn-glycerol 3-diphosphate + H2O = a 1,2-diacyl-sn-glycero-3-phosphate + phosphate + H(+) [RHEA:27449]
  1-(9Z-octadecenoyl)-sn-glycero-3-phosphate + H2O = 1-(9Z-octadecenoyl)-sn-glycerol + phosphate [RHEA:39835]
  1,2-dioctanoyl-sn-glycero-3-phosphate + H2O = 1,2-dioctanoyl-sn-glycerol + phosphate [RHEA:42860]
  1,2-dioctanoyl-sn-glycero-3-diphosphate + H2O = 1,2-dioctanoyl-sn-glycero-3-phosphate + phosphate + H(+) [RHEA:42856]
Member: phosphatidate phosphatase (EC 3.1.3.4); diacylglycerol diphosphate phosphatase (EC 3.6.1.75); 2-lysophosphatidate phosphatase (EC 3.1.3.106). Genes: PLPP1 (A0A7M4FHE0)
  a 1,2-diacyl-sn-glycero-3-phosphate + H2O = a 1,2-diacyl-sn-glycerol + phosphate [RHEA:27429]
  1,2-di-(9Z-octadecenoyl)-sn-glycero-3-phosphate + H2O = 1,2-di-(9Z-octadecenoyl)-sn-glycerol + phosphate [RHEA:43244]
  sphing-4-enine 1-phosphate + H2O = sphing-4-enine + phosphate [RHEA:27518]
  N-(octanoyl)-sphing-4-enine-1-phosphate + H2O = N-octanoylsphing-4-enine + phosphate [RHEA:62040]
  a monoacyl-sn-glycero-3-phosphate + H2O = a monoacylglycerol + phosphate [RHEA:46736]
  an N-acylsphing-4-enine 1-phosphate + H2O = an N-acylsphing-4-enine + phosphate [RHEA:33743]
  (9Z)-octadecenoyl-sn-glycero-3-phosphate + H2O = (9Z-octadecenoyl)-glycerol + phosphate [RHEA:50884]
  1,2-dihexadecanoyl-sn-glycero-3-phosphate + H2O = 1,2-dihexadecanoyl-sn-glycerol + phosphate [RHEA:43236]
  N-(9Z-octadecenoyl)-ethanolamine phosphate + H2O = N-(9Z-octadecenoyl) ethanolamine + phosphate [RHEA:62160]
  1-(9Z-octadecenoyl)-sn-glycero-3-phosphate + H2O = 1-(9Z-octadecenoyl)-sn-glycerol + phosphate [RHEA:39835]
  a 1,2-diacyl-sn-glycerol 3-diphosphate + H2O = a 1,2-diacyl-sn-glycero-3-phosphate + phosphate + H(+) [RHEA:27449]
  a 1-acyl-sn-glycero-3-phosphate + H2O = a 1-acyl-sn-glycerol + phosphate [RHEA:33155]
  1-hexadecanoyl-2-(9Z-octadecenoyl)-sn-glycero-3-phosphate + H2O = 1-hexadecanoyl-2-(9Z-octadecenoyl)-sn-glycerol + phosphate [RHEA:41255]
Member: phosphatidate phosphatase (EC 3.1.3.4); diacylglycerol diphosphate phosphatase (EC 3.6.1.75); 2-lysophosphatidate phosphatase (EC 3.1.3.106). Genes: PLPP1 (A0A7M4FIC1)
  a 1,2-diacyl-sn-glycero-3-phosphate + H2O = a 1,2-diacyl-sn-glycerol + phosphate [RHEA:27429]
  N-(octanoyl)-sphing-4-enine-1-phosphate + H2O = N-octanoylsphing-4-enine + phosphate [RHEA:62040]
  sphing-4-enine 1-phosphate + H2O = sphing-4-enine + phosphate [RHEA:27518]
  N-(9Z-octadecenoyl)-ethanolamine phosphate + H2O = N-(9Z-octadecenoyl) ethanolamine + phosphate [RHEA:62160]
  (9Z)-octadecenoyl-sn-glycero-3-phosphate + H2O = (9Z-octadecenoyl)-glycerol + phosphate [RHEA:50884]
  1,2-di-(9Z-octadecenoyl)-sn-glycero-3-phosphate + H2O = 1,2-di-(9Z-octadecenoyl)-sn-glycerol + phosphate [RHEA:43244]
  1,2-dihexadecanoyl-sn-glycero-3-phosphate + H2O = 1,2-dihexadecanoyl-sn-glycerol + phosphate [RHEA:43236]
  a monoacyl-sn-glycero-3-phosphate + H2O = a monoacylglycerol + phosphate [RHEA:46736]
  an N-acylsphing-4-enine 1-phosphate + H2O = an N-acylsphing-4-enine + phosphate [RHEA:33743]
  1-(9Z-octadecenoyl)-sn-glycero-3-phosphate + H2O = 1-(9Z-octadecenoyl)-sn-glycerol + phosphate [RHEA:39835]
  a 1,2-diacyl-sn-glycerol 3-diphosphate + H2O = a 1,2-diacyl-sn-glycero-3-phosphate + phosphate + H(+) [RHEA:27449]
  a 1-acyl-sn-glycero-3-phosphate + H2O = a 1-acyl-sn-glycerol + phosphate [RHEA:33155]
  1-hexadecanoyl-2-(9Z-octadecenoyl)-sn-glycero-3-phosphate + H2O = 1-hexadecanoyl-2-(9Z-octadecenoyl)-sn-glycerol + phosphate [RHEA:41255]
Member: phosphatidate phosphatase (EC 3.1.3.4); diacylglycerol diphosphate phosphatase (EC 3.6.1.75); 2-lysophosphatidate phosphatase (EC 3.1.3.106). Genes: PLPP1 (A0A7M4G281)
  a 1,2-diacyl-sn-glycero-3-phosphate + H2O = a 1,2-diacyl-sn-glycerol + phosphate [RHEA:27429]
  N-(9Z-octadecenoyl)-ethanolamine phosphate + H2O = N-(9Z-octadecenoyl) ethanolamine + phosphate [RHEA:62160]
  N-(octanoyl)-sphing-4-enine-1-phosphate + H2O = N-octanoylsphing-4-enine + phosphate [RHEA:62040]
  an N-acylsphing-4-enine 1-phosphate + H2O = an N-acylsphing-4-enine + phosphate [RHEA:33743]
  (9Z)-octadecenoyl-sn-glycero-3-phosphate + H2O = (9Z-octadecenoyl)-glycerol + phosphate [RHEA:50884]
  1,2-di-(9Z-octadecenoyl)-sn-glycero-3-phosphate + H2O = 1,2-di-(9Z-octadecenoyl)-sn-glycerol + phosphate [RHEA:43244]
  a monoacyl-sn-glycero-3-phosphate + H2O = a monoacylglycerol + phosphate [RHEA:46736]
  1,2-dihexadecanoyl-sn-glycero-3-phosphate + H2O = 1,2-dihexadecanoyl-sn-glycerol + phosphate [RHEA:43236]
  sphing-4-enine 1-phosphate + H2O = sphing-4-enine + phosphate [RHEA:27518]
  a 1,2-diacyl-sn-glycerol 3-diphosphate + H2O = a 1,2-diacyl-sn-glycero-3-phosphate + phosphate + H(+) [RHEA:27449]
  1-(9Z-octadecenoyl)-sn-glycero-3-phosphate + H2O = 1-(9Z-octadecenoyl)-sn-glycerol + phosphate [RHEA:39835]
  1-hexadecanoyl-2-(9Z-octadecenoyl)-sn-glycero-3-phosphate + H2O = 1-hexadecanoyl-2-(9Z-octadecenoyl)-sn-glycerol + phosphate [RHEA:41255]
  a 1-acyl-sn-glycero-3-phosphate + H2O = a 1-acyl-sn-glycerol + phosphate [RHEA:33155]
Other members. Genes: PLPP5 (A0A7M4DYW1), LPCAT2 (A0A7M4E449), LPCAT1 (A0A7M4F6S3)
